Lipoprotein biosynthesis (diacylglyceryl transfer) in Cellulomonas composti

Class: Protein modification. Proteins placed by automatic annotation (unreviewed entries).

Member: phosphatidylglycerol--prolipoprotein diacylglyceryl transferase (EC 2.5.1.145). Genes: lgt2 (CCO02nite_01270, A0A511J6Z7)
  L-cysteinyl-[prolipoprotein] + a 1,2-diacyl-sn-glycero-3-phospho-(1'-sn-glycerol) = an S-1,2-diacyl-sn-glyceryl-L-cysteinyl-[prolipoprotein] + sn-glycerol 1-phosphate + H(+) [RHEA:56712]
